5-phospho-alpha-D-ribose 1-diphosphate biosynthesis in Sphingomonas ginsenosidimutans

Class: Metabolic intermediate biosynthesis. Proteins placed by automatic annotation (unreviewed entries).

Sub-pathway: 5-phospho-alpha-D-ribose 1-diphosphate from D-ribose 5-phosphate (route I)
Step 1 of 1: ribose-phosphate diphosphokinase (EC 2.7.6.1). Genes: prs (COA17_09785, A0A2A4HXT2)
  D-ribose 5-phosphate + ATP = 5-phospho-alpha-D-ribose 1-diphosphate + AMP + H(+) [RHEA:15609]
